Protein lipoylation via exogenous pathway in Amycolatopsis tolypomycina

Class: Protein modification. Proteins placed by automatic annotation (unreviewed entries).

Other members. Genes: SAMN04489727_2824 (A0A1H4QCC4)
